Mycolic acid biosynthesis - Jejuibacter calystegiae
KEGG pathway izh00074
Organism: Jejuibacter calystegiae (Prokaryotes > Bacteria > Enterobacteria > Jejuibacter)
Derived from the reference map by orthology, which does not show that the pathway is active here.
Class: Metabolism > Lipid metabolism

Mycolic acids are alpha-alkyl, beta-hydroxy long-chain fatty acids, which are essential components of the cell walls of mycobacteria and related bacteria such as Nocardia and Rhodococcus. The structures of mycolic acids are composed of a meromycolic chain and an alpha-branch. Functional groups and carbon chain lengths vary depending on the genus, species and strain levels of bacteria. Corynebacteria also synthesize mycolic acids, called corynomycolic acids, which are shorter and less modified than mycobacterial mycolic acids. In mycobacteria, the biosynthetic pathway starts with de novo synthesis and elongation of fatty acids by FAS I and FAS II, respectively. FAS II products undergo further elongation, desaturation and modification to produce meromycolic acids, while carboxylation of very-long-chain acyl-CoA further elongated by FAS I yields carboxyacyl-CoA (alpha-branch). Mycolic beta-ketoester formed by condensation of the activated meromycolic chain and the carboxylated acyl chain, upon reduction, leads to the mature mycolate, TMM (trehalose monomycolate). Mycolyltransferase (Ag85) then catalyzes the transfer of a mycolate from TMM to the cell wall arabinogalactan and to other TMMs to form mAGP and TDM (trehalose dimycolate), respectively.

Reactions
- Acetyl-CoA => Malonyl-CoA. ATP + Acetyl-CoA + HCO3- <=> ADP + Orthophosphate + Malonyl-CoA (R00742, EC 6.4.1.2). Catalysed by acetyl-CoA/propionyl-CoA/long-chain acyl-CoA carboxylase, biotin carboxylase, biotin carboxyl carrier protein: FEM41_17735.
- Malonyl-CoA + Acyl-carrier protein => Malonyl-[acyl-carrier protein]. Malonyl-CoA + Acyl-carrier protein <=> CoA + Malonyl-[acyl-carrier protein] (R01626, EC 2.3.1.39). Catalysed by [acyl-carrier-protein] S-malonyltransferase: fabD (FEM41_15510).
- Very-long-chain acyl-CoA => Very-long-chain alpha-carboxyacyl-CoA. ATP + Very-long-chain acyl-CoA + HCO3- <=> ADP + Orthophosphate + Very-long-chain alpha-carboxyacyl-CoA (R13256, EC 6.4.1.-). Catalysed by acetyl-CoA/propionyl-CoA/long-chain acyl-CoA carboxylase, biotin carboxylase, biotin carboxyl carrier protein: FEM41_17735.
- Apo-[acyl-carrier protein] => Acyl-carrier protein. CoA + Apo-[acyl-carrier protein] <=> Adenosine 3',5'-bisphosphate + Acyl-carrier protein (R01625, EC 2.7.8.7). Catalysed by holo-[acyl-carrier protein] synthase: FEM41_23705; enterobactin synthetase component D / holo-[acyl-carrier protein] synthase: FEM41_10150, FEM41_21310.

Other genes on the map
- FEM41_15285: acyl carrier protein [K02078]
- FEM41_15290: acyl carrier protein [K02078]
- acpP (FEM41_15520): acyl carrier protein [K02078]
